# Purine metabolism - Methanosarcina hadiensis
KEGG pathway mhab00230
Organism: Methanosarcina hadiensis (Prokaryotes > Archaea > Methanobacteriota > Methanosarcina)
Derived from the reference map by orthology, which does not show that the pathway is active here.
Only part of this genome's gene assignments is listed here.
Class: Metabolism > Nucleotide metabolism

Adenine ribonucleotide biosynthesis, IMP => ADP,ATP (module M00049, complete in this genome)
Step 1: IMP => N6-(1,2-Dicarboxyethyl)-AMP. Reaction R01135.
Step 2: N6-(1,2-Dicarboxyethyl)-AMP => AMP. N6-(1,2-Dicarboxyethyl)-AMP <=> Fumarate + AMP (R01083, EC 4.3.2.2). Catalysed by adenylosuccinate lyase: purB (RSJ42_14075).
Step 3: AMP <=> ADP. Reaction R00127 or R00333.
Step 4: ADP <=> ATP. ATP + NDP <=> ADP + Nucleoside triphosphate (R00331, EC 2.7.4.6). Catalysed by nucleoside-diphosphate kinase: ndk (RSJ42_10125).

De novo purine biosynthesis, PRPP + glutamine => IMP (module M00048, partly present)
Step 1: 5-Phospho-alpha-D-ribose 1-diphosphate + L-Glutamine => 5-Phosphoribosylamine. 5-Phosphoribosylamine + Diphosphate + L-Glutamate <=> L-Glutamine + 5-Phospho-alpha-D-ribose 1-diphosphate + H2O (R01072, EC 2.4.2.14). Catalysed by amidophosphoribosyltransferase: purF (RSJ42_11085).
Step 2: 5-Phosphoribosylamine => 5'-Phosphoribosylglycinamide. ATP + 5-Phosphoribosylamine + Glycine <=> ADP + Orthophosphate + 5'-Phosphoribosylglycinamide (R04144, EC 6.3.4.13). Catalysed by phosphoribosylamine---glycine ligase: purD (RSJ42_04025).
Step 3: 5'-Phosphoribosylglycinamide => 5'-Phosphoribosyl-N-formylglycinamide. 10-Formyltetrahydrofolate + 5'-Phosphoribosylglycinamide <=> Tetrahydrofolate + 5'-Phosphoribosyl-N-formylglycinamide (R04325, EC 2.1.2.2). Catalysed by phosphoribosylglycinamide formyltransferase 1: purN (RSJ42_11205).
Step 4: 5'-Phosphoribosyl-N-formylglycinamide => 2-(Formamido)-N1-(5'-phosphoribosyl)acetamidine. ATP + 5'-Phosphoribosyl-N-formylglycinamide + L-Glutamine + H2O <=> ADP + Orthophosphate + 2-(Formamido)-N1-(5'-phosphoribosyl)acetamidine + L-Glutamate (R04463, EC 6.3.5.3). Catalysed by phosphoribosylformylglycinamidine synthase subunit PurS: purS (RSJ42_08705); phosphoribosylformylglycinamidine synthase subunit PurQ / glutaminase: purQ (RSJ42_08710); phosphoribosylformylglycinamidine synthase subunit PurL: purL (RSJ42_13620).
Step 5: 2-(Formamido)-N1-(5'-phosphoribosyl)acetamidine => Aminoimidazole ribotide. ATP + 2-(Formamido)-N1-(5'-phosphoribosyl)acetamidine <=> ADP + Orthophosphate + Aminoimidazole ribotide (R04208, EC 6.3.3.1). Catalysed by phosphoribosylformylglycinamidine cyclo-ligase: purM (RSJ42_16535).
Step 6: Aminoimidazole ribotide => 5-Carboxyamino-1-(5-phospho-D-ribosyl)imidazole. Reaction R07404.
Step 7: 5-Carboxyamino-1-(5-phospho-D-ribosyl)imidazole <=> 1-(5-Phospho-D-ribosyl)-5-amino-4-imidazolecarboxylate. Reaction R07405.
Step 8: 1-(5-Phospho-D-ribosyl)-5-amino-4-imidazolecarboxylate <=> 1-(5'-Phosphoribosyl)-5-amino-4-(N-succinocarboxamide)-imidazole. ATP + 1-(5-Phospho-D-ribosyl)-5-amino-4-imidazolecarboxylate + L-Aspartate <=> ADP + Orthophosphate + 1-(5'-Phosphoribosyl)-5-amino-4-(N-succinocarboxamide)-imidazole (R04591, EC 6.3.2.6). Catalysed by phosphoribosylaminoimidazole-succinocarboxamide synthase: RSJ42_13595.
Step 9: 1-(5'-Phosphoribosyl)-5-amino-4-(N-succinocarboxamide)-imidazole <=> 1-(5'-Phosphoribosyl)-5-amino-4-imidazolecarboxamide. 1-(5'-Phosphoribosyl)-5-amino-4-(N-succinocarboxamide)-imidazole <=> Fumarate + 1-(5'-Phosphoribosyl)-5-amino-4-imidazolecarboxamide (R04559, EC 4.3.2.2). Catalysed by adenylosuccinate lyase: purB.
Step 10: 1-(5'-Phosphoribosyl)-5-amino-4-imidazolecarboxamide => 1-(5'-Phosphoribosyl)-5-formamido-4-imidazolecarboxamide. 10-Formyltetrahydrofolate + 1-(5'-Phosphoribosyl)-5-amino-4-imidazolecarboxamide <=> Tetrahydrofolate + 1-(5'-Phosphoribosyl)-5-formamido-4-imidazolecarboxamide (R04560, EC 2.1.2.3). Catalysed by phosphoribosylaminoimidazolecarboxamide formyltransferase / IMP cyclohydrolase: purH (RSJ42_13790). Alternatively: Formate + ATP + 1-(5'-Phosphoribosyl)-5-amino-4-imidazolecarboxamide <=> ADP + Orthophosphate + 1-(5'-Phosphoribosyl)-5-formamido-4-imidazolecarboxamide (R06975, EC 6.3.4.23). Catalysed by 5-formaminoimidazole-4-carboxamide-1-(beta)-D-ribofuranosyl 5'-monophosphate synthetase: RSJ42_16910.
Step 11: 1-(5'-Phosphoribosyl)-5-formamido-4-imidazolecarboxamide <=> IMP. IMP + H2O <=> 1-(5'-Phosphoribosyl)-5-formamido-4-imidazolecarboxamide (R01127, EC 3.5.4.10). Catalysed by phosphoribosylaminoimidazolecarboxamide formyltransferase / IMP cyclohydrolase: purH.

Further reactions
IMP => Inosine. IMP + H2O <=> Inosine + Orthophosphate (R01126, EC 3.1.3.5). Catalysed by 5'/3'-nucleotidase: surE (RSJ42_16395).
AMP => Adenosine. AMP + H2O <=> Adenosine + Orthophosphate (R00183, EC 3.1.3.5). Catalysed by 5'/3'-nucleotidase: surE.
GDP <=> GTP. ATP + GDP <=> ADP + GTP (R00330, EC 2.7.4.6). Catalysed by nucleoside-diphosphate kinase: ndk.
GMP => Guanosine. GMP + H2O <=> Guanosine + Orthophosphate (R01227, EC 3.1.3.5). Catalysed by 5'/3'-nucleotidase: surE.
1-(5'-Phosphoribosyl)-5-amino-4-imidazolecarboxamide <=> 5-Amino-4-imidazolecarboxyamide. 1-(5'-Phosphoribosyl)-5-amino-4-imidazolecarboxamide + Diphosphate <=> 5-Amino-4-imidazolecarboxyamide + 5-Phospho-alpha-D-ribose 1-diphosphate (R04378, EC 2.4.2.7). Catalysed by adenine phosphoribosyltransferase: hpt (RSJ42_00315).
Adenine => Hypoxanthine. Adenine + H2O <=> Hypoxanthine + Ammonia (R01244, EC 3.5.4.2). Catalysed by adenine deaminase: ade (RSJ42_06965).
dADP <=> dATP. ATP + dADP <=> ADP + dATP (R01137, EC 2.7.4.6). Catalysed by nucleoside-diphosphate kinase: ndk.
dAMP <=> Deoxyadenosine. dAMP + H2O <=> Deoxyadenosine + Orthophosphate (R02088, EC 3.1.3.5). Catalysed by 5'/3'-nucleotidase: surE.
AMP <=> Adenine. AMP + Diphosphate <=> Adenine + 5-Phospho-alpha-D-ribose 1-diphosphate (R00190, EC 2.4.2.7). Catalysed by adenine phosphoribosyltransferase: hpt.
Xanthosine 5'-phosphate => Xanthosine. Xanthosine 5'-phosphate + H2O <=> Xanthosine + Orthophosphate (R02719, EC 3.1.3.5). Catalysed by 5'/3'-nucleotidase: surE.
ATP => dATP. ATP + Formate <=> dATP + CO2 + H2O (R11634, EC 1.1.98.6). Catalysed by ribonucleoside-triphosphate reductase (formate): nrdD (RSJ42_16265).
dGDP <=> dGTP. ATP + dGDP <=> ADP + dGTP (R01857, EC 2.7.4.6). Catalysed by nucleoside-diphosphate kinase: ndk.
dGMP <=> Deoxyguanosine. dGMP + H2O <=> Deoxyguanosine + Orthophosphate (R01968, EC 3.1.3.5). Catalysed by 5'/3'-nucleotidase: surE.
N6-Succino-2-amino-2'-deoxyadenylate => dZMP. N6-Succino-2-amino-2'-deoxyadenylate <=> dZMP + Fumarate (R12851, EC 4.3.2.2). Catalysed by adenylosuccinate lyase: purB.
dZDP => dZTP. dZDP + ATP <=> dZTP + ADP (R12853, EC 2.7.4.6). Catalysed by nucleoside-diphosphate kinase: ndk.
Guanosine 3'-diphosphate 5'-triphosphate <=> Guanosine 3',5'-bis(diphosphate). Guanosine 3'-diphosphate 5'-triphosphate + H2O <=> Guanosine 3',5'-bis(diphosphate) + Orthophosphate (R03409, EC 3.6.1.11, 3.6.1.40). Catalysed by exopolyphosphatase / guanosine-5'-triphosphate,3'-diphosphate pyrophosphatase: RSJ42_16310.
GTP => dGTP. GTP + Formate <=> dGTP + CO2 + H2O (R11633, EC 1.1.98.6). Catalysed by ribonucleoside-triphosphate reductase (formate): nrdD.
IDP <=> ITP. ATP + IDP <=> ADP + ITP (R00722, EC 2.7.4.6). Catalysed by nucleoside-diphosphate kinase: ndk.
alpha-D-Ribose 1-phosphate <=> D-Ribose 5-phosphate (R01057, EC 5.4.2.2). Catalysed by phosphomannomutase / phosphoglucomutase: glmM (RSJ42_17095).
dIDP <=> dITP. ATP + dIDP <=> ADP + dITP (R03530, EC 2.7.4.6). Catalysed by nucleoside-diphosphate kinase: ndk.
3'-AMP => Adenosine. 3'-AMP + H2O <=> Adenosine + Orthophosphate (R01562, EC 3.1.3.6). Catalysed by 5'/3'-nucleotidase: surE.
Guanosine 3'-phosphate => Guanosine. Guanosine 3'-phosphate + H2O <=> Guanosine + Orthophosphate (R02148, EC 3.1.3.6). Catalysed by 5'/3'-nucleotidase: surE.

Modules complete in this genome
Adenine ribonucleotide biosynthesis, IMP => ADP,ATP (M00049)
Pentose bisphosphate pathway (nucleoside degradation), archaea, nucleoside/NMP => 3-PGA/glycerone phosphate (M00968)
